# Cell cycle organisation > cell cycle control > cyclin-dependent regulation > cyclin activities > cyclin (CYCH)

Organism: Setaria viridis
Source: MapMan bin assignment (PLAZA 5.0)

Genes assigned to this bin (1):
- LOC117838030 (cyclin-H1-1)

Identifier: 13.1.1.1.5
Parent bin: Cell cycle organisation > cell cycle control > cyclin-dependent regulation > cyclin activities
